Organism: Fusarium mangiferae. Proteins placed by automatic annotation (unreviewed entries).

Sub-pathway: L-homocysteine from S-adenosyl-L-homocysteine
Step 1 of 1: adenosylhomocysteinase (EC 3.13.2.1). Genes: FMAN_10215 (A0A1L7U0E8)
  S-adenosyl-L-homocysteine + H2O = L-homocysteine + adenosine [RHEA:21708]

Pathway: L-homocysteine biosynthesis (amino-acid biosynthesis) in Fusarium mangiferae.
